Cell cycle organisation > germline development > embryogenesis > E3 ubiquitin protein ligase (RHF)
Cucumis sativus L., MapMan bin assignment (PLAZA 5.0)

Identifier: 13.7.4.4
Parent bin: Cell cycle organisation > germline development > embryogenesis

Genes assigned to this bin (3):
- CsaV3_1G043600
- CsaV3_3G038260
- CsaV3_6G015100
